Organism: Pisum sativum
Source: MapMan bin assignment (PLAZA 5.0)

Ribosomal protein S6 (2):
Psat4g054760 Psat3g118520

S6K-dependent protein translation regulator (2):
Psat0s2687g0160, Psat4g065880

MapMan bin: Multi-process regulation > TOR (Target Of Rapamycin) signalling > TOR kinase substrates
Identifier: 27.10.2
Parent bin: Multi-process regulation > TOR (Target Of Rapamycin) signalling
Child terms with annotated genes: Multi-process regulation > TOR (Target Of Rapamycin) signalling > TOR kinase substrates > TOR-dependent ribosomal protein S6 kinase (S6K) (2); Multi-process regulation > TOR (Target Of Rapamycin) signalling > TOR kinase substrates > S6K-dependent protein translation regulator (MRF) (2)
